One subsystem of AGORA2 Aminivibrio pyruvatiphilus DSM 25964, a genome-scale metabolic model of Aminivibrio pyruvatiphilus DSM 25964, version 2.01: 12 reactions and 16 genes.

reaction | equation | compartment | EC | gene rule | PMID
acetaldehyde dehydrogenase (acetylating) | Acetaldehyde + CoA + NAD+ <=> Acetyl-CoA + H+ + NADH | cytosol | 1.2.1.10 | Aminivibrio_pyruvatiphilus_DSM_25964__.RAST.CDS.2162 or Aminivibrio_pyruvatiphilus_DSM_25964__.RAST.CDS.26 or Aminivibrio_pyruvatiphilus_DSM_25964__.RAST.CDS.753 | -
Acetyl-CoA:carbon-dioxide ligase (ADP-forming) | Acetyl-CoA + Carboxybiotin-carboxyl-carrier protein => Holocarboxylase (biotin covalent bound to Lys residue of apoC) + Malonyl-CoA | cytosol | 6.4.1.2 | Aminivibrio_pyruvatiphilus_DSM_25964__.RAST.CDS.3265 and Aminivibrio_pyruvatiphilus_DSM_25964__.RAST.CDS.3265 | -
Pyruvate-flavodoxin oxidoreductase (EC 1.2.7.-) | Acetyl-CoA + CO2 + Reduced ferredoxin <=> CoA + Oxidized ferredoxin + H+ + Pyruvate | cytosol | 1.2.7.1 | Aminivibrio_pyruvatiphilus_DSM_25964__.RAST.CDS.946 | -
pyruvate formate lyase | CoA + Pyruvate => Acetyl-CoA + Formate | cytosol | 2.3.1.54 | Aminivibrio_pyruvatiphilus_DSM_25964__.RAST.CDS.2675 or Aminivibrio_pyruvatiphilus_DSM_25964__.RAST.CDS.2676 | -
phosphotransacetylase | Acetyl-CoA + phosphate <=> Acetyl phosphate + CoA | cytosol | 2.3.1.8 | - | -
acetate kinase | Acetate + ATP <=> Acetyl phosphate + ADP | cytosol | 2.7.2.1 | Aminivibrio_pyruvatiphilus_DSM_25964__.RAST.CDS.940 | -
acylphosphatase (2) | Acetyl phosphate + H2O => Acetate + H+ + phosphate | cytosol | 3.6.1.7 | Aminivibrio_pyruvatiphilus_DSM_25964__.RAST.CDS.1782 | -
Formate-hydrogen lyase | Formate + H+ => CO2 + Hydrogen | cytosol | 1.2.1.2, 1.12.1.2 | - | -
alcohol dehydrogenase (glycerol) | D-Glyceraldehyde + H+ + NADH <=> Glycerol + NAD+ | cytosol | 1.1.1.1 | Aminivibrio_pyruvatiphilus_DSM_25964__.RAST.CDS.753 or Aminivibrio_pyruvatiphilus_DSM_25964__.RAST.CDS.1977 or Aminivibrio_pyruvatiphilus_DSM_25964__.RAST.CDS.1208 or Aminivibrio_pyruvatiphilus_DSM_25964__.RAST.CDS.26 or Aminivibrio_pyruvatiphilus_DSM_25964__.RAST.CDS.2162 or Aminivibrio_pyruvatiphilus_DSM_25964__.RAST.CDS.854 | -
alcohol dehydrogenase (butanol) | butanol + NAD+ <=> Butanal + H+ + NADH | cytosol | 1.1.1.- | Aminivibrio_pyruvatiphilus_DSM_25964__.RAST.CDS.591 and unknown gene | -
Hydroxyacylglutathione Hydrolase | H2O + (R)-S-lactoylglutathionate(1-) => Reduced glutathione + H+ + D-lactate | cytosol | 3.1.2.6 | Aminivibrio_pyruvatiphilus_DSM_25964__.RAST.CDS.1841 | -
Malic Enzyme (NADP) | L-malate + NADP+ => CO2 + NADPH + Pyruvate | cytosol | 1.1.1.40 | Aminivibrio_pyruvatiphilus_DSM_25964__.RAST.CDS.2788 or Aminivibrio_pyruvatiphilus_DSM_25964__.RAST.CDS.2760 | -

Genes: Aminivibrio_pyruvatiphilus_DSM_25964__.RAST.CDS.2162, Aminivibrio_pyruvatiphilus_DSM_25964__.RAST.CDS.26, Aminivibrio_pyruvatiphilus_DSM_25964__.RAST.CDS.753, Aminivibrio_pyruvatiphilus_DSM_25964__.RAST.CDS.3265, Aminivibrio_pyruvatiphilus_DSM_25964__.RAST.CDS.940, Aminivibrio_pyruvatiphilus_DSM_25964__.RAST.CDS.1782, Aminivibrio_pyruvatiphilus_DSM_25964__.RAST.CDS.1977, Aminivibrio_pyruvatiphilus_DSM_25964__.RAST.CDS.1208, Aminivibrio_pyruvatiphilus_DSM_25964__.RAST.CDS.854, Aminivibrio_pyruvatiphilus_DSM_25964__.RAST.CDS.591, Aminivibrio_pyruvatiphilus_DSM_25964__.RAST.CDS.1841, Aminivibrio_pyruvatiphilus_DSM_25964__.RAST.CDS.2788, Aminivibrio_pyruvatiphilus_DSM_25964__.RAST.CDS.2760, Aminivibrio_pyruvatiphilus_DSM_25964__.RAST.CDS.2675, Aminivibrio_pyruvatiphilus_DSM_25964__.RAST.CDS.2676, Aminivibrio_pyruvatiphilus_DSM_25964__.RAST.CDS.946

Subsystem: Pyruvate metabolism